Organism: Arabidopsis thaliana
Source: MapMan bin assignment (MapMan store resource 532)

Subgroup 1 (4):
- AT5G54760 (Translation initiation factor SUI1 family protein)
- AT5G54940 (Translation initiation factor SUI1 family protein)
- AT4G27130 (Translation initiation factor SUI1 family protein)
- AT1G54290 (Translation initiation factor SUI1 family protein)

Subgroup 2 (2):
AT2G04520 AT5G35680

MapMan bin: Protein biosynthesis > translation initiation > Pre-Initiation Complex (PIC) module > eIF1 PIC assembly factor activity
Identifier: 17.3.1.1
Parent bin: Protein biosynthesis > translation initiation > Pre-Initiation Complex (PIC) module
Child terms with annotated genes: Protein biosynthesis > translation initiation > Pre-Initiation Complex (PIC) module > eIF1 PIC assembly factor activity > assembly factor (eIF1) (4); Protein biosynthesis > translation initiation > Pre-Initiation Complex (PIC) module > eIF1 PIC assembly factor activity > assembly factor (eIF1A) (2)
